Tryptophan metabolism - Candidatus Jettenia sp.
KEGG pathway jet00380
Organism: Candidatus Jettenia sp. (Prokaryotes > Bacteria > Planctomycetota > Jettenia)
Genes are placed on KEGG's reference pathway by orthology. The organism may not use every step.
Class: Metabolism > Amino acid metabolism

Reactions:
* L-Formylkynurenine => L-Kynurenine. L-Formylkynurenine + H2O <=> Formate + L-Kynurenine (R01959, EC 3.5.1.9). Catalysed by arylformamidase: L3J17_06205.
* Indole-3-acetaldehyde => Indole-3-acetate. Indole-3-acetaldehyde + NAD+ + H2O <=> Indole-3-acetate + NADH + H+ (R02678, EC 1.2.1.3). Catalysed by aldehyde dehydrogenase (NAD+): L3J17_03645.
* Formylanthranilate => Anthranilate. Formylanthranilate + H2O <=> Formate + Anthranilate (R00988, EC 3.5.1.9). Catalysed by arylformamidase: L3J17_06205.
* 2-Oxoadipate => Glutaryl-CoA. 2-Oxoadipate + CoA + NAD+ <=> Glutaryl-CoA + CO2 + NADH + H+ (R01933, EC 1.2.1.-). Catalysed by dihydrolipoyl dehydrogenase: lpdA (L3J17_01810).
* 5-Hydroxy-N-formylkynurenine => 5-Hydroxykynurenine. 5-Hydroxy-N-formylkynurenine + H2O <=> 5-Hydroxykynurenine + Formate (R04911, EC 3.5.1.9). Catalysed by arylformamidase: L3J17_06205.
* 5-Hydroxyindoleacetaldehyde => 5-Hydroxyindoleacetate. 5-Hydroxyindoleacetaldehyde + NAD+ + H2O <=> 5-Hydroxyindoleacetate + H+ + NADH (R04903, EC 1.2.1.3). Catalysed by aldehyde dehydrogenase (NAD+): L3J17_03645.

Compounds on the reference map, across all species:
Acetyl-CoA; L-Tryptophan; Anthranilate; 2-Oxoadipate; L-Kynurenine; Indolepyruvate; Acetoacetyl-CoA; Tryptamine; Indole; Glutaryl-CoA; 3-Hydroxyanthranilate; Indole-3-acetaldehyde; 5-Hydroxy-L-tryptophan; Serotonin; Crotonoyl-CoA; Indole-3-acetate; Indole-3-ethanol; N-Acetylserotonin; 7,8-Dihydroxykynurenate; (S)-3-Hydroxybutanoyl-CoA; 7,8-Dihydro-7,8-dihydroxykynurenate; 4-(2-Aminophenyl)-2,4-dioxobutanoate; Melatonin; 4-Hydroxy-2-quinolinecarboxylic acid; 2-Aminophenol; 2-Aminophenoxazin-3-one; N-Acetylisatin; 2-Aminomuconate; N-Acetylindoxyl; Xanthurenic acid; (Indol-3-yl)acetamide; L-Formylkynurenine; 2,3-Dihydroxyindole; Indole-3-acetaldehyde oxime; 3-Indoleacetonitrile; 3-Hydroxy-L-kynurenine; (Indol-3-yl)glycolaldehyde; gamma-Oxalocrotonate; 2-Formylaminobenzaldehyde; Quinolinate; 2-Aminomuconate semialdehyde; 2-Amino-3-carboxymuconate semialdehyde; 5-Hydroxyindoleacetaldehyde; 5-Hydroxyindoleacetate; 3-Hydroxykynurenamine; 4,8-Dihydroxyquinoline; 5-Hydroxykynurenamine; 4,6-Dihydroxyquinoline; Cinnavalininate; 5-(3'-Carboxy-3'-oxopropenyl)-4,6-dihydroxypicolinate; Formyl-N-acetyl-5-methoxykynurenamine; 6-Hydroxymelatonin; 3-Methylindolepyruvate; 4-(2-Amino-3-hydroxyphenyl)-2,4-dioxobutanoate; 5-Hydroxyindolepyruvate; Formyl-5-hydroxykynurenamine; 5-Hydroxy-N-formylkynurenine; 5-Hydroxykynurenine; 4-(2-Amino-5-hydroxyphenyl)-2,4-dioxobutanoate; Formylanthranilate; 5-(2'-Formylethyl)-4,6-dihydroxypicolinate; 5-(2'-Carboxyethyl)-4,6-dihydroxypicolinate; 5-(3'-Carboxy-3'-oxopropyl)-4,6-dihydroxypicolinate; Indoxyl; 5-Methoxytryptamine; 5-Methoxyindoleacetate; 6-Hydroxykynurenate; 8-Methoxykynurenate; 3-Methoxyanthranilate; 5-Hydroxyindoleacetylglycine; 3-Methyldioxyindole; 2-Formaminobenzoylacetate; Glucobrassicin; N-Methylserotonin; N-Methyltryptamine; Skatole; Picolinic acid; Indolylmethylthiohydroximate; Indolylmethyl-desulfoglucosinolate; S-(Indolylmethylthiohydroximoyl)-L-cysteine; N-Hydroxyl-tryptamine; (R)-(Indol-3-yl)lactate; 2-Oxoindole-3-acetate; Didemethylasterriquinone D

Related pathways:
* Glycolysis / Gluconeogenesis; Benzoate degradation; Phenylalanine, tyrosine and tryptophan biosynthesis; Aminobenzoate degradation; Nicotinate and nicotinamide metabolism
